One subsystem of Path2Models BMID000000142267, a genome-scale metabolic model of Modestobacter marinus: 18 reactions and 24 genes.
The model assigns no subsystems; reactions are grouped by the KEGG pathway of their KEGG reaction, so a group may be only a fragment of its pathway. Arrows are two-way because the pipeline did not curate directions.

reaction | equation | compartment | EC | gene rule | PMID
(S)-3-Hydroxybutanoyl-CoA hydro-lyase | H2O + crotonoyl-CoA(4-) <-> (S)-3-hydroxybutanoyl-CoA(4-) | intracellular | 4.2.1.-, 4.2.1.116, 4.2.1.17, 4.2.1.55 | MODMU_1264 or MODMU_5083 | -
(S)-3-Hydroxybutanoyl-CoA:NADP+ oxidoreductase | H(+) + acetoacetyl-CoA(4-) + NADPH <-> (S)-3-hydroxybutanoyl-CoA(4-) + NADP(+) | intracellular | 1.1.1.157, 1.1.1.35 | MODMU_0044 or MODMU_4527 | -
4-hydroxybenzoate,NADPH:oxygen oxidoreductase (3-hydroxylating) | H2O + 3,4-dihydroxybenzoate + NADP(+) <-> H(+) + 4-hydroxybenzoate + dioxygen + NADPH | intracellular | 1.14.13.2, 1.14.13.33 | MODMU_5110 | -
4-hydroxybenzoate,NADH:oxygen oxidoreductase (3-hydroxylating) | H2O + 3,4-dihydroxybenzoate + NAD(+) <-> H(+) + NADH(2-) + 4-hydroxybenzoate + dioxygen | intracellular | 1.14.13.33 | MODMU_5110 | -
benzene,NADH:oxygene 1,2-oxidoreductase | H(+) + NADH(2-) + benzene + dioxygen <-> cis-1,2-dihydrobenzene-1,2-diol + NAD(+) | intracellular | 1.14.12.3 | MODMU_2893 or MODMU_3610 | -
Protocatechuate:oxygen 3,4-oxidoreductase (decyclizing) | 2 H(+) + 3-carboxy-cis,cis-muconate(3-) <-> 3,4-dihydroxybenzoate + dioxygen | intracellular | 1.13.11.3 | MODMU_5107 or MODMU_5108 | -
Protocatechuate:oxygen 4,5-oxidoreductase (decyclizing) | H(+) + 4-Carboxy-2-hydroxymuconate semialdehyde <-> 3,4-dihydroxybenzoate + dioxygen | intracellular | 1.13.11.8 | MODMU_2843 or MODMU_2844 or MODMU_3384 | -
Catechol:oxygen 2,3-oxidoreductase (decyclizing) | H(+) + 2-Hydroxymuconate semialdehyde <-> H(+) + catechol + dioxygen | intracellular | 1.13.11.2 | MODMU_2827 | -
2,3-dihydroxybenzenesulfonate 2,3-dioxygenase | H2O + 2,3-dihydroxybenzenesulfonate + dioxygen <-> 2 H(+) + (3E)-2-oxohex-3-enedioate + HSO(3)(-) | intracellular | 1.13.11.2 | MODMU_2827 | -
Acetyl-CoA:acetyl-CoA C-acetyltransferase | CoA + acetoacetyl-CoA(4-) <-> 2 acetyl-CoA(4-) | intracellular | 2.3.1.16, 2.3.1.9 | MODMU_0323 or MODMU_0982 or MODMU_4009 or MODMU_4520 | -
4-carboxy-4-hydroxy-2-oxoadipate oxaloacetate-lyase (pyruvate-forming) | pyruvate + oxaloacetate <-> 2-hydroxy-4-oxobutane-1,2,4-tricarboxylate | intracellular | 4.1.3.17, 4.1.3.- | MODMU_2829 | -
R04399 | (1E)-4-oxobut-1-ene-1,2,4-tricarboxylate + H2O <-> 2-hydroxy-4-oxobutane-1,2,4-tricarboxylate | intracellular | 4.2.1.-, 4.2.1.83 | MODMU_2825 | -
4-hydroxy-4-methyl-2-oxoglutarate pyruvate-lyase (pyruvate-forming) | 2 pyruvate <-> 4-hydroxy-4-methyl-2-oxoglutarate(2-) | intracellular | 4.1.3.17 | MODMU_2829 | -
2-Carboxy-2,5-dihydro-5-oxofuran-2-acetate lyase (decyclizing) | H(+) + 3-carboxy-cis,cis-muconate(3-) <-> 2-(carboxylatomethyl)-5-oxo-2,5-dihydro-2-furoate(2-) | intracellular | 5.5.1.2 | MODMU_5106 | -
4-Carboxymuconolactone carboxy-lyase | H(+) + 2-(carboxylatomethyl)-5-oxo-2,5-dihydro-2-furoate(2-) <-> CO(2) + 5-oxo-4,5-dihydro-2-furylacetate | intracellular | 4.1.1.44 | MODMU_5104 | -
4-carboxymethylbut-3-en-4-olide enol-lactonohydrolase | H2O + 5-oxo-4,5-dihydro-2-furylacetate <-> H(+) + 3-oxoadipate | intracellular | 3.1.1.24 | MODMU_5105 | -
5-oxo-2,5-dihydrofuran-2-acetate delta3-delat2-isomerase | 5-oxo-2,5-dihydro-2-furylacetate <-> 5-oxo-4,5-dihydro-2-furylacetate | intracellular | 5.3.3.4 | MODMU_2845 | -
R07839 | (1E)-4-oxobut-1-ene-1,2,4-tricarboxylate <-> (1E)-4-oxobut-1-ene-1,2,4-tricarboxylate | intracellular | 5.3.3.16 | MODMU_2828 | -

Genes: MODMU_1264, MODMU_5083, MODMU_0323, MODMU_0982, MODMU_4009, MODMU_4520, MODMU_2893, MODMU_3610, MODMU_5110, MODMU_5107, MODMU_5108, MODMU_2843, MODMU_2844, MODMU_3384, MODMU_2825, MODMU_2828, MODMU_2829, MODMU_5106, MODMU_5104, MODMU_0044, MODMU_4527, MODMU_5105, MODMU_2845, MODMU_2827

Subsystem: Benzoate degradation